A KEGG organism pathway
Organism: Mercenaria mercenaria (northern quahog) (Eukaryotes > Animals > other Protostomes > Mollusks)
Derived from the reference map by orthology, which does not show that the pathway is active here.

Reaction sequence 1 (genes listed for only part of it)
(1) L-Histidine => Urocanate. L-Histidine <=> Urocanate + Ammonia (R01168, EC 4.3.1.3). Catalysed by histidine ammonia-lyase: 123529064.
(2) Urocanate => 4-Imidazolone-5-propanoate. 4-Imidazolone-5-propanoate <=> Urocanate + H2O (R02914, EC 4.2.1.49). Catalysed by urocanate hydratase: 123529069.
(3) 4-Imidazolone-5-propanoate => N-Formimino-L-glutamate. 4-Imidazolone-5-propanoate + H2O <=> N-Formimino-L-glutamate (R02288, EC 3.5.2.7). Catalysed by imidazolonepropionase: 123550198.
(4) N-Formimino-L-glutamate => N-Formyl-L-glutamate. Reaction R02286. No gene is listed for this step.
(5) N-Formyl-L-glutamate => L-Glutamate. Reaction R00525. No gene is listed for this step.
Alternative to steps 4-5: N-Formimino-L-glutamate <=> L-Glutamate. 5-Formiminotetrahydrofolate + L-Glutamate <=> Tetrahydrofolate + N-Formimino-L-glutamate (R02287, EC 2.1.2.5). Catalysed by glutamate formiminotransferase / formiminotetrahydrofolate cyclodeaminase: 123532420.

Further reactions
Imidazole-4-acetaldehyde => Imidazole-4-acetate. Imidazole-4-acetaldehyde + NAD+ + H2O <=> Imidazole-4-acetate + NADH + H+ (R04065, EC 1.2.1.3). Catalysed by aldehyde dehydrogenase (NAD+): 123566639, 128556589; aldehyde dehydrogenase family 7 member A1: 123566373.
Carnosine => L-Histidine. Carnosine + H2O <=> beta-Alanine + L-Histidine (R01166, EC 3.4.13.18). Catalysed by cytosolic nonspecific dipeptidase: 123537357.
Histamine => Imidazole-4-acetaldehyde. Histamine + Oxygen + H2O <=> Imidazole-4-acetaldehyde + Ammonia + Hydrogen peroxide (R02150, EC 1.4.3.22). Catalysed by diamine oxidase: 123538506, 123566673, 128559541.
N-Methylhistamine => Methylimidazole acetaldehyde. N-Methylhistamine + H2O + Oxygen <=> Methylimidazole acetaldehyde + Ammonia + Hydrogen peroxide (R04674, EC 1.4.3.22, 1.4.3.4). Catalysed by monoamine oxidase: 123554748, 123563581, 123563582; diamine oxidase: 123538506, 123566673, 128559541.

This pathway is Histidine metabolism - Mercenaria mercenaria (northern quahog).
KEGG pathway mmer00340
Class: Metabolism > Amino acid metabolism

Modules complete in this genome
Histidine degradation, histidine => N-formiminoglutamate => glutamate (M00045)
